NAD(+) biosynthesis in Psychromonas ingrahamii 37

Class: Cofactor biosynthesis. Proteins placed by automatic annotation (unreviewed entries).

Sub-pathway: iminoaspartate from L-aspartate (oxidase route)
Step 1 of 1: L-aspartate oxidase (EC 1.4.3.16). Genes: Ping_0064 (A1SR23)
  L-aspartate + O2 = iminosuccinate + H2O2 [RHEA:25876]

Sub-pathway: quinolinate from iminoaspartate
Step 1 of 1: quinolinate synthase (EC 2.5.1.72). Genes: nadA (Ping_0730, A1SSW7)
  iminosuccinate + dihydroxyacetone phosphate = quinolinate + phosphate + 2 H2O + H(+) [RHEA:25888]

Sub-pathway: nicotinate D-ribonucleotide from quinolinate
Step 1 of 1: nicotinate-nucleotide diphosphorylase (carboxylating) (EC 2.4.2.19). Genes: Ping_1158 (A1SU30)
  nicotinate beta-D-ribonucleotide + CO2 + diphosphate = quinolinate + 5-phospho-alpha-D-ribose 1-diphosphate + 2 H(+) [RHEA:12733]
